# KEGG_ATP-DEPENDENT_RNA_HELICASE

Organism: Populus trichocarpa
Source: PlantGSEA

ATP-dependent RNA helicase

Genes (6):
- Potri.001G007900
- Potri.003G217800
- Potri.005G093900
- Potri.006G196000
- Potri.007G070000
- Potri.016G061900
